Organism: Carica papaya
Source: MapMan bin assignment (PLAZA 5.0)

Genes assigned to this bin (1):
- Cpa.g.sc30.136

MapMan bin: Carbohydrate metabolism > nucleotide sugar biosynthesis > UDP-N-acetylglucosamine biosynthesis > de novo biosynthesis > UDP-N-acetylglucosamine pyrophosphorylase
Identifier: 3.13.9.1.4
Parent bin: Carbohydrate metabolism > nucleotide sugar biosynthesis > UDP-N-acetylglucosamine biosynthesis > de novo biosynthesis
